Tryptophan metabolism in Epilithonimonas vandammei
Subsystem of 2487071.3 (emmamglass/ProbioticsAndWomensHealth), a genome-scale metabolic model of Epilithonimonas vandammei. It holds 10 reactions and 10 genes.
The model file names no subsystems; reactions are grouped by the subsystem or pathway that their identifiers have in BiGG, VMH, KEGG or MetaCyc, so a group may be only a fragment of its pathway.
Gene identifiers with a prefix, such as cgn:OK18_06380, appear to be sequence matches in KEGG and can belong to other species.

- 2 3-Hydroxyanthranilate + 4 O2 → 2 O2- + Cinnavalininate + 2 H2O2 + 2 H+ in the cytosol. Hydorogen-peroxide:hydrogen-peroxide oxidoreductase (EC 1.11.1.21, 1.11.1.6), encoded by cgn:OK18_06380 or sauo:BV401_39280 or mfz:AOB57_009725.
- Indole-3-acetamide + H2O → NH3 + Indoleacetate in the cytosol. Indole Acetamide Hydrolase (EC 3.5.1.4), encoded by grl:LPB144_02090 or lagg:B0E33_10030.
- Indoleacetaldehyde + H2O + NAD ⇌ Indoleacetate + NADH + 2 H+ in the cytosol. Indole-3-acetaldehyde:NAD+ oxidoreductase (EC 1.2.1.3), encoded by fba:FIC_01042 or sld:T261_0279.
- o-Aminomuconate + H2O → 4-Oxalocrotonate + NH3 in the cytosol. 2-Aminomuconate Aminohydrolase (EC 3.5.99.5), encoded by pko:PKOR_08740.
- 2-Oxoadipate + NAD + CoA ⇌ NADH + CO2 + Glutaryl-CoA in the cytosol. 2-Oxoadipate Dehydrogenase Complex (EC 1.2.4.2, 1.8.1.4, 2.3.1.61), encoded by cpip:CJF12_02950.
- Tryptamine + H2O + O2 → NH3 + H2O2 + Indoleacetaldehyde in the cytosol. Tryptamine:Oxygen Oxidoreductase(Deaminating) (EC 1.4.3.22, 1.4.3.4, 1.4.3.6), encoded by mdn:JT25_002500.
- Serotonin + H2O + O2 → NH3 + H2O2 + 5-Hydroxyindoleacetaldehyde in the cytosol. Serotonin Oxidase (EC 1.4.3.4), encoded by mdn:JT25_002500.
- 5-Hydroxyindoleacetaldehyde + H2O + NAD ⇌ 5-Hydroxyindoleacetate + NADH + 2 H+ in the cytosol. 5-Hydroxyindoleacetaldehyde:NAD+ oxidoreductase (EC 1.2.1.3), encoded by fba:FIC_01042 or sld:T261_0279.
- 3-Hydroxykynurenamine + O2 → Quinoline-4,8-diol + NH3 + H2O2 in the cytosol. 3-Hydroxykynurenamine:Oxygen Oxidoreductase(Deaminating)(Flavin-Containing) (EC 1.4.3.4), encoded by mdn:JT25_002500.
- 5-Hydroxykynurenamine + O2 → Quinoline-4,6-diol + NH3 + H2O2 in the cytosol. 5-Hydroxykynurenamine:Oxygen Oxidoreductase(Deaminating)(Flavin-Containing) (EC 1.4.3.4), encoded by mdn:JT25_002500.

Genes: cgn:OK18_06380, sauo:BV401_39280, mfz:AOB57_009725, fba:FIC_01042, sld:T261_0279, grl:LPB144_02090, lagg:B0E33_10030, pko:PKOR_08740, cpip:CJF12_02950, mdn:JT25_002500